Tetrahydrofolylpolyglutamate biosynthesis in Aspergillus welwitschiae

Class: Cofactor biosynthesis. Proteins placed by automatic annotation (unreviewed entries).

Member: tetrahydrofolate synthase (EC 6.3.2.17). Genes: BDQ94DRAFT_154612 (A0A3F3PJF8), BDQ94DRAFT_184981 (A0A3F3PKJ4), BDQ94DRAFT_183773 (A0A3F3PM85), BDQ94DRAFT_133183 (A0A3F3QJG5)
  (6S)-5,6,7,8-tetrahydrofolyl-(gamma-L-Glu)(n) + L-glutamate + ATP = (6S)-5,6,7,8-tetrahydrofolyl-(gamma-L-Glu)(n+1) + ADP + phosphate + H(+) [RHEA:10580]
Member: dihydrofolate synthase (EC 6.3.2.12). Genes: BDQ94DRAFT_142286 (A0A3F3Q598)
  7,8-dihydropteroate + L-glutamate + ATP = 7,8-dihydrofolate + ADP + phosphate + H(+) [RHEA:23584]
